Pathway: O-Antigen nucleotide sugar biosynthesis - Xanthomonas citri subsp. citri 306
KEGG pathway xct00541
Organism: Xanthomonas citri subsp. citri 306 (Prokaryotes > Bacteria > other Gammaproteobacteria > Xanthomonas)
Genes are placed on KEGG's reference pathway by orthology. The organism may not use every step.
Class: Metabolism > Glycan biosynthesis and metabolism

[CMP-KDO biosynthesis, ribulose-5P => CMP-KDO (module M00063, complete in this genome)]
1. D-Ribulose 5-phosphate <=> D-Arabinose 5-phosphate. D-Arabinose 5-phosphate <=> D-Ribulose 5-phosphate (R01530, EC 5.3.1.13). Catalysed by arabinose-5-phosphate isomerase: J151_03152.
2. D-Arabinose 5-phosphate => 3-Deoxy-D-manno-octulosonate 8-phosphate. 3-Deoxy-D-manno-octulosonate 8-phosphate + Orthophosphate <=> Phosphoenolpyruvate + D-Arabinose 5-phosphate + H2O (R03254, EC 2.5.1.55). Catalysed by 2-dehydro-3-deoxyphosphooctonate aldolase (KDO 8-P synthase): J151_01871.
3. 3-Deoxy-D-manno-octulosonate 8-phosphate => 3-Deoxy-D-manno-octulosonate. 3-Deoxy-D-manno-octulosonate 8-phosphate + H2O <=> 3-Deoxy-D-manno-octulosonate + Orthophosphate (R03350, EC 3.1.3.45). Catalysed by 3-deoxy-D-manno-octulosonate 8-phosphate phosphatase (KDO 8-P phosphatase): J151_03153.
4. 3-Deoxy-D-manno-octulosonate => CMP-3-deoxy-D-manno-octulosonate. CTP + 3-Deoxy-D-manno-octulosonate <=> Diphosphate + CMP-3-deoxy-D-manno-octulosonate (R03351, EC 2.7.7.38). Catalysed by 3-deoxy-manno-octulosonate cytidylyltransferase (CMP-KDO synthetase): J151_02249.

[dTDP-L-Rha biosynthesis, Glc-1P => dTDP-L-Rha (module M00793, complete in this genome)]
1. D-Glucose 1-phosphate => dTDP-glucose. dTTP + D-Glucose 1-phosphate <=> Diphosphate + dTDP-glucose (R02328, EC 2.7.7.24). Catalysed by glucose-1-phosphate thymidylyltransferase: J151_03769.
2. dTDP-glucose => dTDP-4-oxo-6-deoxy-D-glucose. dTDP-glucose <=> dTDP-4-oxo-6-deoxy-D-glucose + H2O (R06513, EC 4.2.1.46). Catalysed by dTDP-glucose 4,6-dehydratase: J151_03770.
3. dTDP-4-oxo-6-deoxy-D-glucose <=> dTDP-4-dehydro-beta-L-rhamnose (R06514, EC 5.1.3.13). Catalysed by dTDP-4-dehydrorhamnose 3,5-epimerase: J151_03768.
4. dTDP-4-dehydro-beta-L-rhamnose => dTDP-L-rhamnose. dTDP-L-rhamnose + NADP+ <=> dTDP-4-dehydro-beta-L-rhamnose + NADPH + H+ (R02777, EC 1.1.1.133). Catalysed by dTDP-4-dehydrorhamnose reductase: J151_03767.

[UDP-GalNAcA biosynthesis, UDP-GlcNAc => UDP-GalNAcA (module M01036, partly present)]
1. UDP-N-acetyl-alpha-D-glucosamine => UDP-N-acetyl-2-amino-2-deoxy-D-glucuronate. UDP-N-acetyl-alpha-D-glucosamine + 2 NAD+ + H2O <=> UDP-N-acetyl-2-amino-2-deoxy-D-glucuronate + 2 NADH + 2 H+ (R00421, EC 1.1.1.136). Catalysed by UDP-N-acetyl-D-glucosamine/UDP-N-acetyl-D-galactosamine dehydrogenase: J151_02265.
2. UDP-N-acetyl-2-amino-2-deoxy-D-glucuronate <=> UDP-N-acetyl-D-galactosaminuronic acid. Reaction R08706. No gene is listed for this step.
3. From the substrate of step 1: UDP-N-acetyl-alpha-D-glucosamine => UDP-N-acetyl-D-galactosamine. Reaction R00418. No gene is listed for this step.
4. UDP-N-acetyl-D-galactosamine => UDP-N-acetyl-D-galactosaminuronic acid. UDP-N-acetyl-D-galactosamine + 2 NAD+ + H2O <=> UDP-N-acetyl-D-galactosaminuronic acid + 2 NADH + 2 H+ (R06894, EC 1.1.1.-). Catalysed by UDP-N-acetyl-D-glucosamine/UDP-N-acetyl-D-galactosamine dehydrogenase: J151_02265.

[Further reactions]
- UDP-glucose => UDP-glucuronate. UDP-glucose + H2O + 2 NAD+ <=> UDP-glucuronate + 2 NADH + 2 H+ (R00286, EC 1.1.1.22). Catalysed by UDPglucose 6-dehydrogenase: J151_01704, J151_03766.
- UDP-N-acetyl-alpha-D-glucosamine <=> UDP-N-acetyl-D-mannosamine (R00420, EC 5.1.3.14). Catalysed by UDP-N-acetylglucosamine 2-epimerase (non-hydrolysing): J151_00156.
- D-Mannose 1-phosphate <=> GDP-mannose. GTP + D-Mannose 1-phosphate <=> Diphosphate + GDP-mannose (R00885, EC 2.7.7.13). Catalysed by mannose-1-phosphate guanylyltransferase / mannose-6-phosphate isomerase: J151_03765.
- D-Glucose 1-phosphate <=> UDP-glucose. UTP + D-Glucose 1-phosphate <=> Diphosphate + UDP-glucose (R00289, EC 2.7.7.9). Catalysed by UTP--glucose-1-phosphate uridylyltransferase: J151_02464.
- N-Acetyl-alpha-D-glucosamine 1-phosphate => UDP-N-acetyl-alpha-D-glucosamine. UTP + N-Acetyl-alpha-D-glucosamine 1-phosphate <=> Diphosphate + UDP-N-acetyl-alpha-D-glucosamine (R00416, EC 2.7.7.23). Catalysed by bifunctional UDP-N-acetylglucosamine pyrophosphorylase / glucosamine-1-phosphate N-acetyltransferase: J151_03830.

[Modules complete in this genome]
- CMP-KDO biosynthesis, ribulose-5P => CMP-KDO (M00063)
- dTDP-L-Rha biosynthesis, Glc-1P => dTDP-L-Rha (M00793)
